Triacylglycerol biosynthesis in Montanilutibacter psychrotolerans

Class: Glycerolipid metabolism. Proteins placed by automatic annotation (unreviewed entries).

Member: diacylglycerol O-acyltransferase (EC 2.3.1.20). Genes: EER27_12300 (A0A3M8SPN6)
  an acyl-CoA + a 1,2-diacyl-sn-glycerol = a triacyl-sn-glycerol + CoA [RHEA:10868]
